# Glyoxylate and dicarboxylate metabolism - Momordica charantia (bitter melon)
KEGG pathway mcha00630
Organism: Momordica charantia (bitter melon) (Eukaryotes > Plants > Eudicots > Cucumber family)
Genes are placed on KEGG's reference pathway by orthology. The organism may not use every step.
Class: Metabolism > Carbohydrate metabolism

[Photorespiration (module M00532, complete in this genome)]
(1) D-Ribulose 1,5-bisphosphate => 2-Phosphoglycolate + 3-Phospho-D-glycerate. D-Ribulose 1,5-bisphosphate + Oxygen <=> 3-Phospho-D-glycerate + 2-Phosphoglycolate (R03140, EC 4.1.1.39). Catalysed by ribulose-bisphosphate carboxylase large chain: rbcL (36165240); ribulose-bisphosphate carboxylase small chain: 111018606.
(2) 2-Phosphoglycolate => Glycolate. 2-Phosphoglycolate + H2O <=> Glycolate + Orthophosphate (R01334, EC 3.1.3.18). Catalysed by phosphoglycolate phosphatase: PGLP2 (111005715), 111018244.
(3) Glycolate + Oxygen <=> Glyoxylate + Hydrogen peroxide (R00475, EC 1.1.3.15). Catalysed by (S)-2-hydroxy-acid oxidase: 111015780, 111016934, HAOX1 (111016982).
(4) Hydrogen peroxide => Oxygen. 2 Hydrogen peroxide <=> Oxygen + 2 H2O (R00009, EC 1.11.1.6). Catalysed by catalase: 111005596.
(5) From the product of step 3: Glyoxylate + L-Glutamate => 2-Oxoglutarate + Glycine. Glycine + 2-Oxoglutarate <=> Glyoxylate + L-Glutamate (R00372, EC 2.6.1.4, 2.6.1.44). Catalysed by alanine-glyoxylate transaminase / (R)-3-amino-2-methylpropionate-pyruvate transaminase: AGT2 (111008389), 111013828, 111024026; alanine-glyoxylate transaminase / serine-glyoxylate transaminase / serine-pyruvate transaminase: 111020673, 111021648; glutamate--glyoxylate aminotransferase: 111004830, AOAT2 (111019711).
- Alternative to step 5: Glyoxylate => Glycine. L-Alanine + Glyoxylate <=> Pyruvate + Glycine (R00369, EC 2.6.1.44). Catalysed by alanine-glyoxylate transaminase / (R)-3-amino-2-methylpropionate-pyruvate transaminase: AGT2, 111013828, 111024026; alanine-glyoxylate transaminase / serine-glyoxylate transaminase / serine-pyruvate transaminase: 111020673, 111021648; glutamate--glyoxylate aminotransferase: 111004830, AOAT2.
(6) Glycine => L-Serine. 5,10-Methylenetetrahydrofolate + Glycine + H2O <=> Tetrahydrofolate + L-Serine (R00945, EC 2.1.2.1). Catalysed by glycine hydroxymethyltransferase: 111004911, 111005774, SHM3 (111008402), 111008604, SHM4 (111009716), 111017683.
(7) L-Serine + Glyoxylate <=> Hydroxypyruvate + Glycine (R00588, EC 2.6.1.45). Catalysed by alanine-glyoxylate transaminase / serine-glyoxylate transaminase / serine-pyruvate transaminase: 111020673, 111021648.
(8) Hydroxypyruvate => D-Glycerate. D-Glycerate + NAD+ <=> Hydroxypyruvate + NADH + H+ (R01388, EC 1.1.1.29, 1.1.1.81). Catalysed by glycerate dehydrogenase: HPR (111007713); glyoxylate/hydroxypyruvate reductase: 111016079, 111016253, 111025775. Alternatively: D-Glycerate + NADP+ <=> Hydroxypyruvate + NADPH + H+ (R01392, EC 1.1.1.79, 1.1.1.81). Catalysed by glyoxylate/hydroxypyruvate reductase: 111016079, 111016253, 111025775; glyoxylate/succinic semialdehyde reductase: 111020319, 111020371.
(9) D-Glycerate => 3-Phospho-D-glycerate. ATP + D-Glycerate <=> ADP + 3-Phospho-D-glycerate (R01514, EC 2.7.1.31). Catalysed by D-glycerate 3-kinase: 111020805.
(10) From the product of step 7: Glycine => Ammonia. Glycine + Tetrahydrofolate + NAD+ <=> 5,10-Methylenetetrahydrofolate + Ammonia + CO2 + NADH + H+ (R01221, EC 1.4.1.27). Catalysed by glycine cleavage system P protein (glycine dehydrogenase): GLDP1 (111005005); dihydrolipoyl dehydrogenase: 111009118, 111009711; glycine cleavage system T protein (aminomethyltransferase): 111010769; glycine cleavage system H protein: 111004514, 111012706.

[Glyoxylate cycle (module M00012, partly present)]
(1) Acetyl-CoA + Oxaloacetate <=> Citrate. Citrate + CoA <=> Acetyl-CoA + H2O + Oxaloacetate (R00351, EC 2.3.3.1). Catalysed by citrate synthase: 111018056, ATCS (111018316).
(2) Citrate <=> cis-Aconitate. Citrate <=> cis-Aconitate + H2O (R01325, EC 4.2.1.3). Catalysed by aconitate hydratase: 111005431, 111007799, 111014921.
(3) cis-Aconitate <=> Isocitrate. Isocitrate <=> cis-Aconitate + H2O (R01900, EC 4.2.1.3). Catalysed by aconitate hydratase: 111005431, 111007799, 111014921.
(4) Isocitrate => Glyoxylate. Reaction R00479. No gene is listed for this step.
(5) Acetyl-CoA + Glyoxylate <=> (S)-Malate. (S)-Malate + CoA <=> Acetyl-CoA + H2O + Glyoxylate (R00472, EC 2.3.3.9). Catalysed by malate synthase: MLS (111008963).
(6) (S)-Malate <=> Oxaloacetate. (S)-Malate + NAD+ <=> Oxaloacetate + NADH + H+ (R00342, EC 1.1.1.37). Catalysed by malate dehydrogenase: C-NAD-MDH1 (111008799), 111014482; malate dehydrogenase: 111005763, MDH (111007243), 111012865.

[Further reactions]
- Acetyl-CoA => Acetoacetyl-CoA. 2 Acetyl-CoA <=> CoA + Acetoacetyl-CoA (R00238, EC 2.3.1.9). Catalysed by acetyl-CoA C-acetyltransferase: ACAT2 (111007928), AACT1 (111012629).
- Formate <=> CO2. Formate + NAD+ <=> H+ + CO2 + NADH (R00519, EC 1.17.1.9). Catalysed by formate dehydrogenase: FDH (111025380).
- Oxalate => Oxalyl-CoA. ATP + Oxalate + CoA <=> AMP + Diphosphate + Oxalyl-CoA (R01558, EC 6.2.1.8). Catalysed by oxalate---CoA ligase: 111026021.
- Glycolate <=> Glyoxylate. Glycolate + NADP+ <=> Glyoxylate + NADPH + H+ (R00465, EC 1.1.1.79). Catalysed by glyoxylate/hydroxypyruvate reductase: 111016079, 111016253, 111025775; glyoxylate/succinic semialdehyde reductase: 111020319, 111020371.
- Glycolate <=> Glyoxylate. Glycolate + NAD+ <=> Glyoxylate + NADH + H+ (R00717, EC 1.1.1.29). Catalysed by glycerate dehydrogenase: HPR.
- L-Glutamate => L-Glutamine. ATP + L-Glutamate + Ammonia <=> ADP + Orthophosphate + L-Glutamine (R00253, EC 6.3.1.2). Catalysed by glutamine synthetase: GS2 (111009350), 111011998, 111013279, 111020163.
- L-Glutamine + 2-Oxoglutarate => L-Glutamate. 2 L-Glutamate + 2 Oxidized ferredoxin <=> L-Glutamine + 2-Oxoglutarate + 2 Reduced ferredoxin + 2 H+ (R00021, EC 1.4.7.1). Catalysed by glutamate synthase (ferredoxin): 111016634.
- Acetate => Acetyl-CoA. ATP + Acetate + CoA <=> AMP + Diphosphate + Acetyl-CoA (R00235, EC 6.2.1.1). Catalysed by acetyl-CoA synthetase: ACS (111016935); acetate/butyrate---CoA ligase: AAE7 (111009333).
- N-Formylderivatives => Formate. Formamide + H2O <=> Formate + Ammonia (R00524, EC 3.5.1.49). Catalysed by formamidase: 111005614.
- N-Formylderivatives => Formate. 10-Formyltetrahydrofolate + H2O <=> Formate + Tetrahydrofolate (R00944, EC 3.5.1.10). Catalysed by formyltetrahydrofolate deformylase: 111021362.

[Compounds on the reference map, across all species]
Oxygen; CO2; Ammonia; Pyruvate; Acetyl-CoA; L-Glutamate; 2-Oxoglutarate; Hydrogen peroxide; Acetate; Oxaloacetate; Glycine; Succinate; Glyoxylate; L-Aspartate; Formate; L-Glutamine; L-Serine; Succinyl-CoA; Propanoyl-CoA; Glycerone phosphate; Butanoyl-CoA; (S)-Malate; Citrate; Glycolate; Hydroxypyruvate; 3-Phospho-D-glycerate; Oxalate; D-Glycerate; Glycolaldehyde; Isocitrate; Oxalyl-CoA; Acetoacetyl-CoA; cis-Aconitate; meso-Tartaric acid; 2-Phospho-D-glycerate; (S)-Methylmalonyl-CoA; Formyl-CoA; Crotonoyl-CoA; Pentanoyl-CoA; (R,R)-Tartaric acid; Dihydroxyfumarate; 2-Phosphoglycolate; 4-Hydroxy-2-oxoglutarate; 2-Hydroxy-3-oxopropanoate; D-Ribulose 1,5-bisphosphate; (R)-Methylmalonyl-CoA; Ethylene glycol; Mesaconate; 3-Ethylmalate; 3-Oxalomalate; 3-Propylmalate; Formyl phosphate; 2-Hydroxy-3-oxoadipate; 2-Hydroxy-3-oxosuccinate; trans-2,3-Epoxysuccinate; (R)-3-Hydroxybutanoyl-CoA; L-threo-3-Methylaspartate; L-Malyl-CoA; Iminoaspartate; L-erythro-3-Methylmalyl-CoA; 2-Methylfumaryl-CoA; N-Formylderivatives; (2S)-Ethylmalonyl-CoA; (2S)-Methylsuccinyl-CoA; D-erythro-3-Hydroxyaspartate; (2R)-Ethylmalonyl-CoA; D-Ribulose 1-phosphate

[Modules complete in this genome]
- Glycine cleavage system (M00621)
- Photorespiration (M00532)

[Related pathways]
- Glycolysis / Gluconeogenesis; Citrate cycle (TCA cycle); Pentose phosphate pathway; Ascorbate and aldarate metabolism; Fatty acid degradation; Purine metabolism; Alanine, aspartate and glutamate metabolism; Glycine, serine and threonine metabolism; Cysteine and methionine metabolism; Pyruvate metabolism; Carbon fixation by Calvin cycle; Vitamin B6 metabolism; Nitrogen metabolism
